Glycerolipid metabolism in Gymnorhina tibicen

Class: Lipid metabolism. Proteins placed by automatic annotation (unreviewed entries).

Member: diacylglycerol kinase (ATP) (EC 2.7.1.107). Genes: Dgkz (GYMTIB_R01331, A0A7L1AN69)
  a 1,2-diacyl-sn-glycerol + ATP = a 1,2-diacyl-sn-glycero-3-phosphate + ADP + H(+) [RHEA:10272]
  1,2-di-(9Z-octadecenoyl)-sn-glycerol + ATP = 1,2-di-(9Z-octadecenoyl)-sn-glycero-3-phosphate + ADP + H(+) [RHEA:40327]
  1-octadecanoyl-2-(5Z,8Z,11Z,14Z-eicosatetraenoyl)-sn-glycerol + ATP = 1-octadecanoyl-2-(5Z,8Z,11Z,14Z-eicosatetraenoyl)-sn-glycero-3-phosphate + ADP + H(+) [RHEA:40323]
Member: diacylglycerol kinase (ATP) (EC 2.7.1.107); alkylglycerol kinase (EC 2.7.1.93). Genes: Dgkq (GYMTIB_R08765, A0A7L1B5K9)
  a 1,2-diacyl-sn-glycerol + ATP = a 1,2-diacyl-sn-glycero-3-phosphate + ADP + H(+) [RHEA:10272]
  1,2-di-(9Z-octadecenoyl)-sn-glycerol + ATP = 1,2-di-(9Z-octadecenoyl)-sn-glycero-3-phosphate + ADP + H(+) [RHEA:40327]
  1-octadecanoyl-2-(5Z,8Z,11Z,14Z-eicosatetraenoyl)-sn-glycerol + ATP = 1-octadecanoyl-2-(5Z,8Z,11Z,14Z-eicosatetraenoyl)-sn-glycero-3-phosphate + ADP + H(+) [RHEA:40323]
  1-O-hexadecyl-2-acetyl-sn-glycerol + ATP = 1-O-hexadecyl-2-acetyl-sn-glycero-3-phosphate + ADP + H(+) [RHEA:41676]
  1-O-hexadecyl-sn-glycerol + ATP = 1-O-hexadecyl-sn-glycero-3-phosphate + ADP + H(+) [RHEA:41672]
  1-O-alkyl-2-acyl-sn-glycerol + ATP = 1-O-alkyl-2-acyl-sn-glycero-3-phosphate + ADP + H(+) [RHEA:44072]
  a 1-O-alkyl-sn-glycerol + ATP = a 1-O-alkyl-sn-glycero-3-phosphate + ADP + H(+) [RHEA:16937]
Member: diacylglycerol kinase (ATP) (EC 2.7.1.107). Genes: Dgke (GYMTIB_R03725, A0A7L1B7B5)
  a 1,2-diacyl-sn-glycerol + ATP = a 1,2-diacyl-sn-glycero-3-phosphate + ADP + H(+) [RHEA:10272]
  1,2-di-(9Z-octadecenoyl)-sn-glycerol + ATP = 1,2-di-(9Z-octadecenoyl)-sn-glycero-3-phosphate + ADP + H(+) [RHEA:40327]
  1-octadecanoyl-2-(9Z,12Z)-octadecadienoyl-sn-glycerol + ATP = 1-octadecanoyl-2-(9Z,12Z-octadecadienoyl)-sn-glycero-3-phosphate + ADP + H(+) [RHEA:40339]
  1-hexadecanoyl-2-(5Z,8Z,11Z,14Z-eicosatetraenoyl)-sn-glycerol + ATP = 1-hexadecanoyl-2-(5Z,8Z,11Z,14Z-eicosatetraenoyl)-sn-glycero-3-phosphate + ADP + H(+) [RHEA:40335]
  1-eicosanoyl-2-(5Z,8Z,11Z,14Z)-eicosatetraenoyl-sn-glycerol + ATP = 1-eicosanoyl-2-(5Z,8Z,11Z,14Z)-eicosatetraenoyl-sn-glycero-3-phosphate + ADP + H(+) [RHEA:40331]
  1,2-di-(5Z,8Z,11Z,14Z)-eicosatetraenoyl-sn-glycerol + ATP = 1,2-di-(5Z,8Z,11Z,14Z)-eicosatetraenoyl-sn-glycero-3-phosphate + ADP + H(+) [RHEA:40351]
  1,2-di-(9Z,12Z-octadecadienoyl)-sn-glycerol + ATP = 1,2-di-(9Z,12Z-octadecadienoyl)-sn-glycero-3-phosphate + ADP + H(+) [RHEA:40355]
Member: diacylglycerol kinase (ATP) (EC 2.7.1.107). Genes: Dgkh (GYMTIB_R14289, A0A7L1AZV4), Dgkd (GYMTIB_R08166, A0A7L1B1J0)
  1,2-di-(9Z-octadecenoyl)-sn-glycerol + ATP = 1,2-di-(9Z-octadecenoyl)-sn-glycero-3-phosphate + ADP + H(+) [RHEA:40327]
  a 1,2-diacyl-sn-glycerol + ATP = a 1,2-diacyl-sn-glycero-3-phosphate + ADP + H(+) [RHEA:10272]
Member: diacylglycerol kinase (ATP) (EC 2.7.1.107); ceramide kinase (EC 2.7.1.138); acylglycerol kinase (EC 2.7.1.94). Genes: Agk (GYMTIB_R09450, A0A7L1BAB0)
  1,2-di-(9Z-octadecenoyl)-sn-glycerol + ATP = 1,2-di-(9Z-octadecenoyl)-sn-glycero-3-phosphate + ADP + H(+) [RHEA:40327]
  a 1,2-diacyl-sn-glycerol + ATP = a 1,2-diacyl-sn-glycero-3-phosphate + ADP + H(+) [RHEA:10272]
  a 2-acylglycerol + ATP = a 2-acyl-sn-glycerol 3-phosphate + ADP + H(+) [RHEA:39847]
  an N-acylsphing-4-enine + ATP = an N-acylsphing-4-enine 1-phosphate + ADP + H(+) [RHEA:17929]
  a 1-acyl-sn-glycerol + ATP = a 1-acyl-sn-glycero-3-phosphate + ADP + H(+) [RHEA:33747]
  1-(5Z,8Z,11Z,14Z-eicosatetraenoyl)-sn-glycerol + ATP = 1-(5Z,8Z,11Z,14Z-eicosatetraenoyl)-sn-glycero-3-phosphate + ADP + H(+) [RHEA:43328]
  1-hexadecanoyl-sn-glycerol + ATP = 1-hexadecanoyl-sn-glycero-3-phosphate + ADP + H(+) [RHEA:43308]
  N-(hexanoyl)sphing-4-enine + ATP = N-hexanoylsphing-4-enine 1-phosphate + ADP + H(+) [RHEA:43312]
  2-(5Z,8Z,11Z,14Z-eicosatetraenoyl)-glycerol + ATP = 2-(5Z,8Z,11Z,14Z-eicosatetraenoyl)-sn-glycero-3-phosphate + ADP + H(+) [RHEA:43316]
  1-(9Z-octadecenoyl)-sn-glycerol + ATP = 1-(9Z-octadecenoyl)-sn-glycero-3-phosphate + ADP + H(+) [RHEA:41079]
  a monoacylglycerol + ATP = a monoacyl-sn-glycero-3-phosphate + ADP + H(+) [RHEA:19293]
Member: diacylglycerol kinase (ATP) (EC 2.7.1.107). Genes: Dgki (GYMTIB_R09449, A0A7L1BAQ9)
  1,2-di-(9Z-octadecenoyl)-sn-glycerol + ATP = 1,2-di-(9Z-octadecenoyl)-sn-glycero-3-phosphate + ADP + H(+) [RHEA:40327]
  a 1,2-diacyl-sn-glycerol + ATP = a 1,2-diacyl-sn-glycero-3-phosphate + ADP + H(+) [RHEA:10272]
  1-octadecanoyl-2-(5Z,8Z,11Z,14Z-eicosatetraenoyl)-sn-glycerol + ATP = 1-octadecanoyl-2-(5Z,8Z,11Z,14Z-eicosatetraenoyl)-sn-glycero-3-phosphate + ADP + H(+) [RHEA:40323]
Member: diacylglycerol kinase (ATP) (EC 2.7.1.107). Genes: Dgkb_0 (GYMTIB_R00501, A0A7L1AKL4), Dgkb_1 (GYMTIB_R13026, A0A7L1BIS0)
  1,2-di-(9Z-octadecenoyl)-sn-glycerol + ATP = 1,2-di-(9Z-octadecenoyl)-sn-glycero-3-phosphate + ADP + H(+) [RHEA:40327]
  a 1,2-diacyl-sn-glycerol + ATP = a 1,2-diacyl-sn-glycero-3-phosphate + ADP + H(+) [RHEA:10272]
  1-octadecanoyl-2-(5Z,8Z,11Z,14Z-eicosatetraenoyl)-sn-glycerol + ATP = 1-octadecanoyl-2-(5Z,8Z,11Z,14Z-eicosatetraenoyl)-sn-glycero-3-phosphate + ADP + H(+) [RHEA:40323]
  1,2-didecanoyl-sn-glycerol + ATP = 1,2-didecanoyl-sn-glycero-3-phosphate + ADP + H(+) [RHEA:43428]
